GDP-L-fucose biosynthesis via de novo pathway in Candidatus Sulfobium mesophilum

Class: Nucleotide-sugar biosynthesis. Proteins placed by automatic annotation (unreviewed entries).

Sub-pathway: GDP-L-fucose from GDP-alpha-D-mannose
Step 2 of 2: GDP-L-fucose synthase (EC 1.1.1.271). Genes: fcl (NBG4_130035, A0A2U3QEQ7)
  GDP-beta-L-fucose + NADP(+) = GDP-4-dehydro-alpha-D-rhamnose + NADPH + H(+) [RHEA:18885]
